Regulon: LOC104822330 targets
Species: Tarenaya hassleriana
Database: PlantRegMap
Product: transcription factor TCP13-like
Method: promoter motif matches that lie in conserved elements or pass the FunTFBS conservation filter

Targets with a functional binding site (FunTFBS) (58):
LOC104813118, LOC104814525, LOC104820632, LOC104815856, LOC104816366, LOC104819930, LOC104823070, LOC104804869, LOC104804868, LOC104798507, LOC104812797, LOC104823533, LOC104827434, LOC104799920, LOC104800906, LOC104820001, LOC104811943, LOC104814827, LOC104804635, LOC104822385, TRNAY-GUA, LOC104821226, LOC104804636, LOC104802007, LOC104817200,
LOC104808387, LOC104807411, LOC104822635, LOC104807141, LOC104815040, LOC104806783, LOC104817318, LOC104804015, LOC104821443, LOC104802153, LOC104822794, LOC104817526, LOC104827260, LOC104826697, LOC104803876, LOC104808877, LOC104826774, LOC104812336, LOC104808177, LOC104827604, LOC104804588, LOC104815850, LOC104804378, LOC104827335, LOC104807409,
LOC104823203, LOC104809558, LOC104811649, LOC104800907, LOC104804756, LOC104819811, LOC104800078, LOC104824831

Targets with a motif in a conserved element (247):
LOC104798417, LOC104798466, LOC104798741, LOC104798749, LOC104799312, LOC104799313, LOC104799416, LOC104799475, LOC104799476, LOC104799872, LOC104800348, LOC104800580, LOC104800787, LOC104800841, LOC104800982, LOC104801015, LOC104801175, LOC104801214, LOC104801446, LOC104801473, LOC104801599, LOC104801647, LOC104801991, LOC104802044, LOC104802096,
LOC104802204, LOC104802259, LOC104802264, LOC104802291, LOC104802305, LOC104802483, LOC104802633, LOC104802715, LOC104802990, LOC104802991, LOC104803084, LOC104803393, LOC104803538, LOC104803617, LOC104803633, LOC104803868, LOC104803996, LOC104804115, LOC104804116, LOC104804172, LOC104804232, LOC104804343, LOC104804514, LOC104804603, LOC104804642,
LOC104804691, LOC104804815, LOC104805120, LOC104805275, LOC104805277, LOC104805314, LOC104805419, LOC104805426, LOC104805769, LOC104806281, LOC104806289, LOC104806387, LOC104806470, LOC104806507, LOC104806579, LOC104806608, LOC104806948, LOC104807025, LOC104807138, LOC104807612, LOC104808028, LOC104808141, LOC104808629, LOC104808672, LOC104808732,
LOC104808761, LOC104808768, LOC104808818, LOC104808943, LOC104809564, LOC104810019, LOC104810025, LOC104810410, LOC104810455, LOC104810660, LOC104810749, LOC104810761, LOC104810861, LOC104810895, LOC104810935, LOC104811450, LOC104811534, LOC104811559, LOC104811675, LOC104812239, LOC104812511, LOC104812512, LOC104812647, LOC104812672, LOC104812974,
LOC104813496, LOC104813508, LOC104813525, LOC104813615, LOC104813635, LOC104813723, LOC104813843, LOC104814472, LOC104814533, LOC104814577, LOC104814704, LOC104814765, LOC104814889, LOC104814906, LOC104814963, LOC104815090, LOC104815133, LOC104815148, LOC104815622, LOC104815756, LOC104815900, LOC104815943, LOC104815951, LOC104815959, LOC104816008,
LOC104816197, LOC104816248, LOC104816323, LOC104816539, LOC104816581, LOC104816626, LOC104816688, LOC104816890, LOC104816994, LOC104817027, LOC104817122, LOC104817143, LOC104817190, LOC104817252, LOC104817346, LOC104817534, LOC104817745, LOC104817748, LOC104818162, LOC104818233, LOC104818282, LOC104818319, LOC104818530, LOC104818800, LOC104818911,
LOC104819007, LOC104819138, LOC104819361, LOC104819362, LOC104819577, LOC104819747, LOC104819843, LOC104819870, LOC104820075, LOC104820159, LOC104820175, LOC104820211, LOC104820213, LOC104820219, LOC104820454, LOC104820565, LOC104820786, LOC104820849, LOC104820926, LOC104821007, LOC104821083, LOC104821110, LOC104821702, LOC104821816, LOC104821833,
LOC104821919, LOC104821923, LOC104821931, LOC104821935, LOC104821947, LOC104821994, LOC104822064, LOC104822171, LOC104822226, LOC104822303, LOC104822342, LOC104822649, LOC104822708, LOC104822774, LOC104822824, LOC104822949, LOC104822984, LOC104822986, LOC104823155, LOC104823242, LOC104823244, LOC104823470, LOC104823597, LOC104823612, LOC104823655,
LOC104823674, LOC104823739, LOC104823743, LOC104823915, LOC104823974, LOC104823975, LOC104824157, LOC104824228, LOC104824283, LOC104824361, LOC104824409, LOC104824473, LOC104824645, LOC104824841, LOC104824887, LOC104824901, LOC104825100, LOC104825128, LOC104825230, LOC104825465, LOC104825508, LOC104825529, LOC104825629, LOC104825711, LOC104825768,
LOC104825910, LOC104826013, LOC104826114, LOC104826270, LOC104826354, LOC104826438, LOC104826653, LOC104826694, LOC104826758, LOC104826762, LOC104826771, LOC104826869, LOC104826967, LOC104827082, LOC104827088, LOC104827141, LOC104827289, LOC104827671, LOC104827691, LOC104827758, TRNAI-UAU, TRNAT-AGU
